FoxO signaling pathway - Nestor notabilis (Kea)
KEGG pathway nnt04068
Organism: Nestor notabilis (Kea) (Eukaryotes > Animals > Birds > Psittaciformes)
The steps and any description are KEGG's general ones. This genome's genes are matched to them by orthology.
Class: Environmental Information Processing > Signal transduction

Interactions and regulation (reference wiring, genes placed by orthology)
Key: -> activation, -| inhibition, => induced expression, =| repressed expression, --- binding, -+- dissociation, ..> indirect effect, -/- lost interaction, ... state change.
TGFB2/TGFB3 -> TGFBR1/104404513 [TGFBR2]/104409828 [TGFBR2]
TGFBR1/104404513 [TGFBR2]/104409828 [TGFBR2] -> SMAD3
ADP -> STK11
STK11 -> PRKAA2 group (PRKAA2, PRKAA1, PRKAB2, PRKAB1, PRKAG2, 104401877 [PRKAG]); FOXO1 group (FOXO1, FOXO3, FOXO4, 104406291 [FOXO6]) (phosphorylation)
PRKAA2 group -> FOXO1 group (phosphorylation)
AMP -> STK11
SMAD4 -> SMAD3
MAPK8/MAPK10/MAPK9 -> FOXO1 group (phosphorylation)
STK4 -> FOXO1 group (phosphorylation)
NLK -| FOXO1 group (phosphorylation)
IGF1 -> IGF1R
IGF1R -> IRS1/104413293 [IRS2]
IRS1/104413293 [IRS2] -> PIK3CB group (PIK3CB, PIK3CD, PIK3CA, PIK3R3, PIK3R1, 104413180 [PIK3R1_2_3])
PIK3CB group -> Phosphatidylinositol-3,4,5-trisphosphate
Phosphatidylinositol-3,4,5-trisphosphate -> PDPK1
PDPK1 -> CHUK/IKBKB; 104404908 [AKT]/104405182 [AKT]/104408229 [AKT]; SGK1/SGK2/104402651 [SGK3] (phosphorylation)
SGK1/SGK2/104402651 [SGK3] -| FOXO1 group (phosphorylation)
104404908 [AKT]/104405182 [AKT]/104408229 [AKT] -> CHUK/IKBKB (phosphorylation)
104404908 [AKT]/104405182 [AKT]/104408229 [AKT] -| FOXO1 group (phosphorylation)
CHUK/IKBKB -| FOXO1 group (phosphorylation)
CHUK/IKBKB -| PTEN
PTEN -| Phosphatidylinositol-3,4,5-trisphosphate (dephosphorylation)
INS -> INSR
INSR -> IRS1/104413293 [IRS2]
SETD7 -| FOXO1 group (methylation)
L-Glutamate -> GRM1
GRM1 --- HOMER2 group (HOMER2, HOMER3, 104401660 [HOMER], 104411186 [HOMER])
HOMER2 group -> PIK3CB group (indirect effect)
CSNK1E -> FOXO1 group (phosphorylation)
MAPK14 group (MAPK14, 104400700 [P38], 104411368 [P38], 104411495 [P38]) -> FOXO1 group (phosphorylation)
USP7 -| FOXO1 group
FOXO1 group => CCNB2/104400161 [CCNB1]; CCND2; CCNG2; 104401887 [CDKN1A]; RBL2; PLK1 group (PLK1, PLK2, PLK3, PLK4); GADD45B/GADD45A/GADD45G; FASLG/104406980 [TNFSF6]; 104408595 [TNFSF10]; BCL6; BNIP3; GABARAPL2/104411865 [GABARAP]; CAT; SOD2; ATM; PCK1; G6PC2/104412570 [G6PC]; IL7R; KLF2; S1PR1/S1PR4; RAG1/RAG2; FBXO25/FBXO32
GRB2 -> SOS2
SOS2 -> HRAS/KRAS/NRAS
HRAS/KRAS/NRAS -> BRAF/RAF1
BRAF/RAF1 -> MAP2K1/MAP2K2 (phosphorylation)
MAP2K1/MAP2K2 -> 104408030 [ERK] (phosphorylation)
104408030 [ERK] -| FOXO1 group (phosphorylation)

Genes
TGFB2 (104408091): transforming growth factor beta-2 isoform X1 [K13376]
TGFB3 (104411056): transforming growth factor beta-3 [K13377]
TGFBR1 (104407792): TGF-beta receptor type-1 [K04674; EC 2.7.11.30]
104404513: TGF-beta receptor type-2 [K04388; EC 2.7.11.30]
104409828: TGF-beta receptor type-2-like [K04388; EC 2.7.11.30]
SMAD4 (104407820): mothers against decapentaplegic homolog 4 [K04501]
SMAD3 (104410023): mothers against decapentaplegic homolog 3 [K23605]
STK11 (104411558): serine/threonine-protein kinase STK11 [K07298; EC 2.7.11.1]
PRKAA2 (104402771): LOW QUALITY PROTEIN: 5'-AMP-activated protein kinase catalytic subunit alpha-2 [K07198; EC 2.7.11.31]
PRKAA1 (104413802): 5'-AMP-activated protein kinase catalytic subunit alpha-1 [K07198; EC 2.7.11.31]
PRKAB2 (104407663): 5'-AMP-activated protein kinase subunit beta-2 isoform X1 [K07199]
PRKAB1 (104409889): 5'-AMP-activated protein kinase subunit beta-1 isoform X1 [K07199]
104401877: LOW QUALITY PROTEIN: 5'-AMP-activated protein kinase subunit gamma-3-like [K07200]
PRKAG2 (104412686): 5'-AMP-activated protein kinase subunit gamma-2 [K07200]
NLK (104410776): serine/threonine-protein kinase NLK [K04468; EC 2.7.11.24]
SKP2 (104402803): S-phase kinase-associated protein 2 [K03875]
MDM2 (104410537): E3 ubiquitin-protein ligase Mdm2 isoform X1 [K06643; EC 2.3.2.27]
SETD7 (104399857): histone-lysine N-methyltransferase SETD7 [K11431; EC 2.1.1.364]
CREBBP (104401705): LOW QUALITY PROTEIN: CREB-binding protein [K04498; EC 2.3.1.48]
EP300 (104406465): LOW QUALITY PROTEIN: histone acetyltransferase p300 [K04498; EC 2.3.1.48]
SIRT1 (104406921): NAD-dependent protein deacetylase sirtuin-1 [K11411; EC 2.3.1.286]
USP7 (104409218): ubiquitin carboxyl-terminal hydrolase 7 [K11838; EC 3.4.19.12]
MAPK8 (104402014): mitogen-activated protein kinase 8 isoform X1 [K04440; EC 2.7.11.24]
MAPK10 (104406818): mitogen-activated protein kinase 10 isoform X1 [K04440; EC 2.7.11.24]
MAPK9 (104408146): mitogen-activated protein kinase 9 isoform X1 [K04440; EC 2.7.11.24]
STK4 (104402051): serine/threonine-protein kinase 4 [K04411]
IGF1 (104412813): LOW QUALITY PROTEIN: insulin-like growth factor I [K05459]
IGF1R (104402233): insulin-like growth factor 1 receptor [K05087; EC 2.7.10.1]
INS (104404955): insulin [K04526]
INSR (104407859): insulin receptor [K04527; EC 2.7.10.1]
IRS1 (104412554): LOW QUALITY PROTEIN: insulin receptor substrate 1 [K16172]
104413293: insulin receptor substrate 2-B-like [K07187]
PIK3CB (104399557): phosphatidylinositol 4,5-bisphosphate 3-kinase catalytic subunit beta isoform isoform X1 [K00922; EC 2.7.1.153]
PIK3CD (104404492): phosphatidylinositol 4,5-bisphosphate 3-kinase catalytic subunit delta isoform [K00922; EC 2.7.1.153]
PIK3CA (104408510): LOW QUALITY PROTEIN: phosphatidylinositol 4,5-bisphosphate 3-kinase catalytic subunit alpha isoform [K00922; EC 2.7.1.153]
PIK3R3 (104403579): phosphatidylinositol 3-kinase regulatory subunit gamma [K02649]
PIK3R1 (104410866): phosphatidylinositol 3-kinase regulatory subunit alpha isoform X1 [K02649]
104413180: LOW QUALITY PROTEIN: phosphatidylinositol 3-kinase regulatory subunit beta-like [K02649]
PDPK1 (104399731): 3-phosphoinositide-dependent protein kinase 1 [K06276; EC 2.7.11.1]
CHUK (104406104): LOW QUALITY PROTEIN: inhibitor of nuclear factor kappa-B kinase subunit alpha [K04467; EC 2.7.11.10]
IKBKB (104399565): inhibitor of nuclear factor kappa-B kinase subunit beta [K07209; EC 2.7.11.10]
PTEN (104412283): phosphatidylinositol 3,4,5-trisphosphate 3-phosphatase and dual-specificity protein phosphatase PTEN [K01110; EC 3.1.3.16, 3.1.3.48, 3.1.3.67]
104404908: LOW QUALITY PROTEIN: RAC-beta serine/threonine-protein kinase-like [K04456; EC 2.7.11.1]
104405182: RAC-alpha serine/threonine-protein kinase [K04456; EC 2.7.11.1]
104408229: RAC-gamma serine/threonine-protein kinase-like [K04456; EC 2.7.11.1]
SGK1 (104406971): serine/threonine-protein kinase Sgk1 isoform X1 [K13302; EC 2.7.11.1]
SGK2 (104412779): serine/threonine-protein kinase Sgk2 [K13303; EC 2.7.11.1]
104402651: serine/threonine-protein kinase Sgk3 [K13304; EC 2.7.11.1]
FOXO1 (104401703): forkhead box protein O1 [K07201]
FOXO3 (104403248): forkhead box protein O3 [K09408]
FOXO4 (104402193): forkhead box protein O4 [K12358]
104406291: LOW QUALITY PROTEIN: forkhead box protein O6-like [K17847]
GRM1 (104405018): metabotropic glutamate receptor 1 [K04603]
104401660: homer protein homolog 1-like [K15010]
HOMER2 (104403310): homer protein homolog 2 [K15010]
HOMER3 (104407982): homer protein homolog 3 [K15010]
104411186: semaphorin-4D-like [K15010]
CSNK1E (104410794): casein kinase I isoform epsilon [K08960; EC 2.7.11.1]
IL6 (104411997): LOW QUALITY PROTEIN: interleukin-6 [K05405]
IL10 (104412614): interleukin-10 [K05443]
GRB2 (104407043): growth factor receptor-bound protein 2 isoform X1 [K04364]
SOS2 (104408251): LOW QUALITY PROTEIN: son of sevenless homolog 2 [K03099]
HRAS (104412858): GTPase HRas [K02833]
KRAS (104409733): GTPase KRas isoform X1 [K07827]
NRAS (104401663): GTPase NRas [K07828]
BRAF (104405191): serine/threonine-protein kinase B-raf isoform X1 [K04365; EC 2.7.11.1]
RAF1 (104411647): RAF proto-oncogene serine/threonine-protein kinase isoform X1 [K04366; EC 2.7.11.1]
MAP2K1 (104408199): dual specificity mitogen-activated protein kinase kinase 1 [K04368; EC 2.7.12.2]
MAP2K2 (104404578): dual specificity mitogen-activated protein kinase kinase 2 [K04369; EC 2.7.12.2]
104408030: LOW QUALITY PROTEIN: mitogen-activated protein kinase 1-like [K04371; EC 2.7.11.24]
104400700: mitogen-activated protein kinase 11-like [K04441; EC 2.7.11.24]
104411368: mitogen-activated protein kinase 13-like [K04441; EC 2.7.11.24]
MAPK14 (104411369): mitogen-activated protein kinase 14 [K04441; EC 2.7.11.24]
104411495: LOW QUALITY PROTEIN: mitogen-activated protein kinase 12-like [K04441; EC 2.7.11.24]
FOXG1 (104409025): forkhead box protein G1 [K09385]
104400161: G2/mitotic-specific cyclin-B1-like [K05868]
CCNB2 (104410076): G2/mitotic-specific cyclin-B2 [K21770]
CCND2 (104410574): G1/S-specific cyclin-D2 [K10151]
CCNG2 (104408535): cyclin-G2 [K10146]
104401887: cyclin-dependent kinase inhibitor 1-like [K06625]
RBL2 (104401950): retinoblastoma-like protein 2 [K16332]
PLK1 (104406013): LOW QUALITY PROTEIN: serine/threonine-protein kinase PLK1 [K06631; EC 2.7.11.21]
PLK2 (104399666): serine/threonine-protein kinase PLK2 [K08861; EC 2.7.11.21]
PLK3 (104407316): serine/threonine-protein kinase PLK3 [K08862; EC 2.7.11.21]
PLK4 (104412282): serine/threonine-protein kinase PLK4 [K08863; EC 2.7.11.21]
GADD45B (104400634): growth arrest and DNA damage-inducible protein GADD45 beta [K04402]
GADD45A (104401002): growth arrest and DNA damage-inducible protein GADD45 alpha [K04402]
GADD45G (104410411): growth arrest and DNA damage-inducible protein GADD45 gamma [K04402]
104406980: tumor necrosis factor ligand superfamily member 6-like [K04389]
FASLG (104407830): tumor necrosis factor ligand superfamily member 6 [K04389]
104408595: LOW QUALITY PROTEIN: tumor necrosis factor ligand superfamily member 10-like [K04721]
BCL6 (104400392): B-cell lymphoma 6 protein [K15618]
BNIP3 (104413597): BCL2/adenovirus E1B 19 kDa protein-interacting protein 3 [K15464]
GABARAPL2 (104401392): gamma-aminobutyric acid receptor-associated protein-like 2 [K08341]
104411865: gamma-aminobutyric acid receptor-associated protein-like 1 [K08341]
CAT (104400126): catalase [K03781; EC 1.11.1.6]
SOD2 (104413806): superoxide dismutase [Mn], mitochondrial isoform X1 [K04564; EC 1.15.1.1]
ATM (104410320): serine-protein kinase ATM [K04728; EC 2.7.11.1]
PCK1 (104403327): phosphoenolpyruvate carboxykinase, cytosolic [GTP] [K01596; EC 4.1.1.32]
G6PC2 (104407877): glucose-6-phosphatase 2 isoform X1 [K01084; EC 3.1.3.9]
104412570: LOW QUALITY PROTEIN: glucose-6-phosphatase-like [K01084; EC 3.1.3.9]
IL7R (104408829): interleukin-7 receptor subunit alpha [K05072]
KLF2 (104405892): Krueppel-like factor 2 [K17845]
S1PR1 (104409764): sphingosine 1-phosphate receptor 1 [K04288]
S1PR4 (104413253): sphingosine 1-phosphate receptor 4 [K04293]
RAG1 (104399014): V(D)J recombination-activating protein 1 [K10628; EC 2.3.2.27]
RAG2 (104399309): V(D)J recombination-activating protein 2 [K10988]
FBXO25 (104408646): F-box only protein 25 isoform X1 [K10305]
FBXO32 (104408874): F-box only protein 32 [K10305]
